# Sulfur relay system - Polynucleobacter ibericus
KEGG pathway piu04122
Organism: Polynucleobacter ibericus (Prokaryotes > Bacteria > Betaproteobacteria > Polynucleobacter)
Projected from a reference pathway through KEGG orthologs, so not all of it need apply to this organism.
Class: Genetic Information Processing > Folding, sorting and degradation

Ubiquitin and ubiquitin-like proteins (Ubls) are signalling messengers that control many cellular functions, such as cell proliferation, apoptosis, and DNA repair. It is suggested that Ub-protein modification evolved from prokaryotic sulfurtransfer systems. Molybdenum cofactor (Moco) and thiamin are sulfur-containing cofactors whose biosynthesis includes a key sulfur transfer step that uses unique sulfur carrier proteins, MoaD and ThiS. Ubiquitin, MoaD, and ThiS are all structurally related proteins whose C-termini are activated through adenylation by homologous E1-like enzymes. s2T biosynthesis may share similar chemistry with Moco and thiamin synthesis. In Saccharomyces cerevisiae, Urm1 and Uba4 function as part of a ubl protein conjugation system, though they have sequence homology to bacterial sulfur-transfer enzymes and the ability to function in sulfur transfer.

Interactions and regulation (reference wiring, genes placed by orthology):
- AOC20_02440 [iscS] activates AOC20_03850 [TST]/AOC20_07895 [TST].
- AOC20_02440 [iscS] activates AOC20_07945 [tusA].
- moaD binds AOC20_09045 [moeB].
- moaD activates moaE.
- AOC20_02440 [iscS] activates AOC20_09045 [moeB].

Genes:
- AOC20_02440: IscS subfamily cysteine desulfurase [K04487; EC 2.8.1.7]
- AOC20_03850: hypothetical protein [K01011; EC 2.8.1.1, 2.8.1.2]
- AOC20_07895: sulfurtransferase [K01011; EC 2.8.1.1, 2.8.1.2]
- AOC20_07945: sulfurtransferase TusA family protein [K04085; EC 2.8.1.-]
- mnmA (AOC20_08320): tRNA 2-thiouridine(34) synthase MnmA [K00566; EC 2.8.1.13]
- moaE (AOC20_02360): molybdopterin synthase catalytic subunit MoaE [K03635; EC 2.8.1.12]
- moaA (AOC20_02090): GTP 3',8-cyclase MoaA [K03639; EC 4.1.99.22]
- moaD (AOC20_02355): molybdopterin converting factor subunit 1 [K03636]
- AOC20_09045: HesA/MoeB/ThiF family protein [K21029; EC 2.7.7.80]
- moaC (AOC20_08450): cyclic pyranopterin monophosphate synthase MoaC [K03637; EC 4.6.1.17]
- mog (AOC20_07155): molybdopterin adenylyltransferase [K03831; EC 2.7.7.75]
- thiS (AOC20_04425): sulfur carrier protein ThiS [K03154]
